Organism: Candidatus Desulfofervidus auxilii HS1, genome GCF_001577525.1 (Thermodesulfobacteriota); 10 of 11 orthologous groups of one pathway present.

- MurA, UDP-N-acetylglucosamine enolpyruvyl transferase (COG0766; EC 2.5.1.7): HS1_RS08160 (WP_066063661.1, 416 aa)
  phosphoenolpyruvate + UDP-N-acetyl-alpha-D-glucosamine = UDP-N-acetyl-3-O-(1-carboxyvinyl)-alpha-D-glucosamine + phosphate
- MurB, UDP-N-acetylmuramate dehydrogenase (COG0812; 1.3.1.98): HS1_RS11005 (WP_066065350.1, 293 aa)
  UDP-N-acetyl-alpha-D-muramate + NADP(+) = UDP-N-acetyl-3-O-(1-carboxyvinyl)-alpha-D-glucosamine + NADPH + H(+)
- MurC, UDP-N-acetylmuramate-alanine ligase (COG0773; EC 6.3.2.8): HS1_RS11010 (WP_066065352.1, 451 aa)
  UDP-N-acetyl-alpha-D-muramate + L-alanine + ATP = UDP-N-acetyl-alpha-D-muramoyl-L-alanine + ADP + phosphate + H(+)
- MurD, UDP-N-acetylmuramoylalanine-D-glutamate ligase (COG0771; EC 6.3.2.9): HS1_RS11025 (WP_066065363.1, 449 aa)
  UDP-N-acetyl-alpha-D-muramoyl-L-alanine + D-glutamate + ATP = UDP-N-acetyl-alpha-D-muramoyl-L-alanyl-D-glutamate + ADP + phosphate + H(+)
- MurE, UDP-N-acetylmuramyl tripeptide synthase (COG0769; EC 6.3.2.13): HS1_RS11040 (WP_066065372.1, 492 aa)
  UDP-N-acetyl-alpha-D-muramoyl-L-alanyl-D-glutamate + meso-2,6-diaminopimelate + ATP = UDP-N-acetyl-alpha-D-muramoyl-L-alanyl-gamma-D-glutamyl-meso-2,6-diaminopimelate + ADP + phosphate + H(+)
- MurF, UDP-N-acetylmuramyl pentapeptide synthase (COG0770; EC 6.3.2.10): HS1_RS11035 (WP_066065369.1, 459 aa)
  UDP-N-acetyl-alpha-D-muramoyl-L-alanyl-gamma-D-glutamyl-L-lysine + D-alanyl-D-alanine + ATP = UDP-N-acetyl-alpha-D-muramoyl-L-alanyl-gamma-D-glutamyl-L-lysyl-D-alanyl-D-alanine + ADP + phosphate + H(+)
- Rfe, UDP-N-acetylmuramyl pentapeptide phosphotransferase/UDP-N-acetylglucosamine-1-phosphate transferase (COG0472; EC 2.7.8.13): HS1_RS07845 (WP_172793662.1, 534 aa), HS1_RS11030 (WP_066065366.1, 357 aa)
  UDP-N-acetyl-alpha-D-muramoyl-L-alanyl-gamma-D-glutamyl-L-lysyl-D-alanyl-D-alanine + di-trans,octa-cis-undecaprenyl phosphate = Mur2Ac(oyl-L-Ala-gamma-D-Glu-L-Lys-D-Ala-D-Ala)-di-trans,octa-cis-undecaprenyl diphosphate + UMP
- MurG, UDP-N-acetylglucosamine:LPS N-acetylglucosamine transferase (COG0707; EC 2.4.1.227): HS1_RS11015 (WP_066065356.1, 366 aa)
  Mur2Ac(oyl-L-Ala-gamma-D-Glu-L-Lys-D-Ala-D-Ala)-di-trans,octa-cis-undecaprenyl diphosphate + UDP-N-acetyl-alpha-D-glucosamine = beta-D-GlcNAc-(1->4)-Mur2Ac(oyl-L-Ala-gamma-D-Glu-L-Lys-D-Ala-D-Ala)-di-trans,octa-cis-undecaprenyl diphosphate + UDP + H(+)
- DdlA, D-alanine-D-alanine ligase (COG1181; EC 6.3.2.4): HS1_RS06445 (WP_066062565.1, 316 aa)
  2 D-alanine + ATP = D-alanyl-D-alanine + ADP + phosphate + H(+)
- Alr, Alanine racemase (COG0787; EC 5.1.1.1): HS1_RS05765 (WP_066062193.1, 369 aa)
  L-alanine = D-alanine
Not found in this genome: MurI (COG0796)

Pathway or system: Mureine biosynthesis.
